L-threonine biosynthesis in Paenimyroides tangerinum

Class: Amino-acid biosynthesis. Proteins placed by automatic annotation (unreviewed entries).

Sub-pathway: L-threonine from L-aspartate
Step 1 of 5: aspartate kinase (EC 2.7.2.4). Genes: EG240_12890 (A0A3P3W5S1)
  L-aspartate + ATP = 4-phospho-L-aspartate + ADP [RHEA:23776]
Step 2 of 5: aspartate-semialdehyde dehydrogenase (EC 1.2.1.11). Genes: asd (EG240_14705, A0A3P3W4H9)
  L-aspartate 4-semialdehyde + phosphate + NADP(+) = 4-phospho-L-aspartate + NADPH + H(+) [RHEA:24284]
